Target: A0A8I6A168
Organism: Rattus norvegicus (translated from human by orthology)
Identifier: A0A8I6A168

Regulation collected from pathway and interaction resources:
Signalling regulators without a cited paper, each activates A0A8I6A168: Xrn1 [Wang]
A0A0G2JSI8 regulates transcription of A0A8I6A168 [HTRIdb; PMID 20610535]
Binding partners, no direction known: A6IBA3 [HINT, HPRD, HuRI, IntAct, SPIKE, Wang; PMID 33961781, 11920408, 15231747, 32296183, 16189514]; A6IFZ1 [HINT, HPRD, HuRI, IntAct, Lit-BM-17; PMID 33961781, 34133714, 15231747, 22365833, 25416956, 32296183]; A6IW03 [HINT, HPRD, SPIKE, Wang; PMID 19628699, 33961781, 11920408, 16189514]; A6IYJ3 [HINT, HPRD, HuRI, IntAct, Lit-BM-17, SPIKE, Wang; PMID 26912367, 28781166, 30315277, 30975767, 33243851, 33961781, 34133714, 38658629, 38778104, 11920408, 15231747, 22365833, 25416956, 32296183, 16189514]; A6KA13 [SPIKE, Wang; PMID 16189514]; D4A2D8 [HINT, HPRD, HuRI, IntAct, Lit-BM-17, SPIKE; PMID 26912367, 28781166, 30315277, 30975767, 33243851, 33961781, 34133714, 38658629, 38778104, 11591653, 11920408, 15231747, 22365833, 25416956, 31515488, 32296183, 17145710]; Exosc5 [HPRD, SPIKE; PMID 15231747, 16189514]; Hnrnpd [HPRD, SPIKE; PMID 15231747, 17145710]; Lsm2 [HINT, HPRD, SPIKE, Wang; PMID 19628699, 33961781, 11920408, 16189514]; Smn1 [HPRD, SPIKE; PMID 10851237, 16189514]; Snrpe [HINT, HPRD, HuRI, IntAct, SPIKE; PMID 33961781, 34133714, 15231747, 32296183, 16189514]; Snrpel1 [HINT, HPRD, HuRI, IntAct, SPIKE; PMID 33961781, 34133714, 15231747, 32296183, 16189514]; Snrpepl2 [HINT, HPRD, HuRI, IntAct, SPIKE; PMID 33961781, 34133714, 15231747, 32296183, 16189514]